Organism: Sediminibacillus halophilus. Proteins placed by automatic annotation (unreviewed entries).

Member: coproporphyrinogen III oxidase (coproporphyrin-forming) (EC 1.3.3.15). Genes: SAMN05216244_1491 (A0A1G9PMC5)
  coproporphyrinogen III + 3 O2 = coproporphyrin III + 3 H2O2 [RHEA:43436]
Member: coproporphyrin ferrochelatase (EC 4.99.1.9). Genes: cpfC (SAMN05216244_1492, A0A1G9PMN4)
  Fe-coproporphyrin III + 2 H(+) = coproporphyrin III + Fe(2+) [RHEA:49572]

Pathway: protoheme biosynthesis (porphyrin-containing compound metabolism) in Sediminibacillus halophilus.
